Spermidine biosynthesis in Thermohalobacter berrensis

Class: Amine and polyamine biosynthesis. Proteins placed by automatic annotation (unreviewed entries).

Sub-pathway: spermidine from putrescine
Step 1 of 1: spermidine synthase (EC 2.5.1.16). Genes: speE (BET03_13105, A0A419T0D1)
  S-adenosyl 3-(methylsulfanyl)propylamine + putrescine = S-methyl-5'-thioadenosine + spermidine + H(+) [RHEA:12721]
